# Amino acid metabolism > degradation > aromatic amino acid > tyrosine > homogentisate dioxygenase

Organism: Trochodendron aralioides
Source: MapMan bin assignment (PLAZA 5.0)

Genes assigned to this bin (1):
- TAR436G0001

Identifier: 4.2.8.4.2
Parent bin: Amino acid metabolism > degradation > aromatic amino acid > tyrosine
